ARPC4: predicted functional interactions
Reactome functional interaction network. Organism: Homo sapiens.

ARPC4 has a predicted functional interaction (classifier score) with ACTR3B (0.91), ARPC5L (0.98).